ZNF543: predicted functional interactions
Reactome functional interaction network. Organism: Homo sapiens.

- ZNF543 has a predicted functional interaction (classifier score) with VEZF1 (0.89), ZBTB48 (0.89), ZNF101 (0.89), ZNF142 (0.89), ZNF160 (0.88), ZNF17 (0.92), ZNF264 (0.92), ZNF304 (0.94), ZNF324 (0.96), ZNF416 (0.89), ZNF417 (0.91), ZNF433 (0.89), ZNF44 (0.89), ZNF441 (0.89), ZNF442 (0.89), ZNF443 (0.89), ZNF445 (0.94), ZNF460 (0.88), ZNF517 (0.89), ZNF548 (0.93), ZNF550 (0.90), ZNF563 (0.89), ZNF567 (0.88), ZNF57 (0.89), ZNF587 (0.90), ZNF614 (0.88), ZNF625 (0.89), ZNF627 (0.88), ZNF700 (0.89), ZNF708 (0.96), ZNF709 (0.88), ZNF749 (0.89), ZNF765 (0.89), ZNF772 (0.88), ZNF776 (0.90), ZNF799 (0.89), ZNF800 (0.89), ZNF805 (0.93), ZNF823 (0.89), ZNF844 (0.89), ZNF845 (0.90).